Organism: Sphingomonas horti. Proteins placed by automatic annotation (unreviewed entries).

Sub-pathway: L-threonine from L-aspartate
Step 1 of 5: aspartate kinase (EC 2.7.2.4). Genes: GON01_11880 (A0A6I4J2S6)
  L-aspartate + ATP = 4-phospho-L-aspartate + ADP [RHEA:23776]
Step 2 of 5: aspartate-semialdehyde dehydrogenase (EC 1.2.1.11). Genes: asd (GON01_00215, A0A6I4IWC2)
  L-aspartate 4-semialdehyde + phosphate + NADP(+) = 4-phospho-L-aspartate + NADPH + H(+) [RHEA:24284]
Step 4 of 5: homoserine kinase (EC 2.7.1.39). Genes: thrB (GON01_04935, A0A6I4IYV7)
  L-homoserine + ATP = O-phospho-L-homoserine + ADP + H(+) [RHEA:13985]
Step 5 of 5: threonine synthase (EC 4.2.3.1). Genes: GON01_07280 (A0A6I4J0D1)
  O-phospho-L-homoserine + H2O = L-threonine + phosphate [RHEA:10840]

Not placed at a step:
Other members. Genes: GON01_12415 (A0A6I4J3P5)

Pathway: L-threonine biosynthesis (amino-acid biosynthesis) in Sphingomonas horti.
